MapMan bin: Protein modification > targeting peptide maturation > plastid > plastidial protease (EGY)
Species: Lotus japonicus
Database: MapMan bin assignment (PLAZA 5.0)
Identifier: 18.11.3.1
Parent bin: Protein modification > targeting peptide maturation > plastid

Genes assigned to this bin (3):
- Lj1g0022988
- Lj1g0025826
- LjContig00357g0024622
